Organism: Lupinus albus
Source: MapMan bin assignment (PLAZA 5.0)

Genes assigned to this bin (2):
- Lalb_Chr10g0102861
- Lalb_Chr24g0396081

MapMan bin: Cell cycle organisation > germline development > gamete fusion > gamete fusion factor (DMP8-9)
Identifier: 13.7.2.2
Parent bin: Cell cycle organisation > germline development > gamete fusion
